Organism: Humulus lupulus
Source: HopCyc enzyme list, placed on PMN pathways by enzyme name (computationally predicted pathway/genome database)

Steps:
1. 3-methyl-2-oxobutanoate + a [BCAA dehydrogenase E2 protein] N6-lipoyl-L-lysine + H+ => an [apo BCAA dehydrogenase E2 protein] N6-S-[2-methylpropanoyl]dihydrolipoyl-L-lysine + CO2 (EC 1.2.4.4)
   enzyme: 3-methyl-2-oxobutanoate dehydrogenase, encoded by 000337F.G21, 003188F.G2, 004130F.G9, 000063F.G43, 003232F.G12, 002778F.G14, 000183F.G11, 000183F.G13, 006787F.G4, 000020F.G54, 000936F.G11, 003977F.G21, 005302F.G1, 002884F.G31, 004663F.G14, 005146F.G17, 001232F.G8, 002089F.G8, 000946F.G16, 003232F.G15, 001433F.G8, 000361F.G32
   follows step 3
2. an [apo BCAA dehydrogenase E2 protein] N6-S-[2-methylpropanoyl]dihydrolipoyl-L-lysine + coenzyme A => isobutanoyl-CoA + an [apo BCAA dehydrogenase E2 protein] N6-dihydrolipoyl-L-lysine (EC 2.3.1.168)
   enzyme: dihydrolipoyllysine-residue (2-methylpropanoyl)transferase, encoded by 000581F.G49
3. an [apo BCAA dehydrogenase E2 protein] N6-dihydrolipoyl-L-lysine + NAD+ <=> a [BCAA dehydrogenase E2 protein] N6-lipoyl-L-lysine + NADH + H+ (EC 1.8.1.4)
   enzyme: dihydrolipoamide dehydrogenase, encoded by 003977F.G17, 003977F.G15, 000063F.G43, 000612F.G17, 003977F.G21, 004663F.G14, 003977F.G19, 004663F.G10

Genes (28): 000337F.G21, 003188F.G2, 004130F.G9, 000063F.G43, 003232F.G12, 002778F.G14, 000183F.G11, 000183F.G13, 006787F.G4, 000020F.G54, 000936F.G11, 003977F.G21, 005302F.G1, 002884F.G31, 004663F.G14, 005146F.G17, 001232F.G8, 002089F.G8, 000946F.G16, 003232F.G15, 001433F.G8, 000361F.G32, 000581F.G49, 003977F.G17, 003977F.G15, 000612F.G17, 003977F.G19, 004663F.G10

This is the pathway 2-oxoisovalerate decarboxylation to isobutanoyl-CoA

Identifier: PWY-5046
Synonyms: branched-chain α-keto acid dehydrogenase system; branched-chain α-keto acid dehydrogenase complex; branched-chain 2-oxo acid dehydrogenase complex; branched-chain 2-oxo acid dehydrogenase system
Pathway class: Respiration
Evidence in the reference record: computational

Summary (from the reference record of this pathway):
General information: Branched-chain α-keto acid dehydrogenase, also known as BCKDH, is a mitochondrial multienzyme complex that catalyzes the oxidative decarboxylation of branched-chain α-keto acids, which are the result of the deamination of branched-chain amino acids, such as L-leucine, L-isoleucine and L-valine (see superpathway of leucine, valine, and isoleucine biosynthesis). BCKDH is composed of three catalytic units: (i) a branched-chain α-keto acid decarboxylase, also refered to as E1 subunit (EC 1.2.4.4). This subunit is itself composed of two types of subunits: E1α and E1β; (ii) a dihydrolipoyl transacylase, E2 (EC 2.3.1.168), which was shown to form a 24-mer core with octagonal symmetry [PMID 10933498]; and (iii) a dihydrolipoyl dehydrogenase E3 (EC 1.8.1.4).
